Pathway: Integrated stress response (ISR) signaling pathway - Geobacillus zalihae
KEGG pathway gza04156
Organism: Geobacillus zalihae (Prokaryotes > Bacteria > Bacilli > Geobacillus)
Derived from the reference map by orthology, which does not show that the pathway is active here.
Class: Cellular Processes > Cell growth and death

[Genes]
- IC807_10690: tRNA-Met [K14230]
- IC807_13815: tRNA-Met [K14230]
- IC807_16190: tRNA-Met [K14230]
- IC807_16240: tRNA-Met [K14230]
- IC807_16245: tRNA-Ile [K14230]
- dnaK (IC807_08665): molecular chaperone DnaK [K04043]
- groL (IC807_14885): chaperonin GroEL [K04077; EC 5.6.1.7]
